Pathway: beta-Alanine metabolism - Trueperella bernardiae
KEGG pathway tber00410
Organism: Trueperella bernardiae (Prokaryotes > Bacteria > Actinomycetota > Trueperella)
Projected from a reference pathway through KEGG orthologs, so not all of it need apply to this organism.
Only part of this genome's gene assignments is listed here.
Class: Metabolism > Metabolism of other amino acids

Reactions
- beta-Alanine => Pantothenate. ATP + (R)-Pantoate + beta-Alanine <=> AMP + Diphosphate + Pantothenate (R02473, EC 6.3.2.1). Catalysed by pantoate--beta-alanine ligase: panC (QPC17_07275).
- L-Aspartate => beta-Alanine. L-Aspartate <=> beta-Alanine + CO2 (R00489, EC 4.1.1.11). Catalysed by aspartate 1-decarboxylase: QPC17_07270.
